MapMan bin: RNA biosynthesis > transcriptional regulation > bZIP  transcription factor superfamily > transcription factor (HY5)
Species: Salvia bowleyana
Database: MapMan bin assignment (PLAZA 5.0)
Identifier: 15.5.4.3
Parent bin: RNA biosynthesis > transcriptional regulation > bZIP  transcription factor superfamily

Genes assigned to this bin (2):
- SalBow1G4423
- SalBow4G1537
